Target: Cbr4
Organism: Mus musculus (translated from human by orthology)
Identifier: Q91VT4
Protein name: 3-oxoacyl-[acyl-carrier-protein] reductase

Regulation collected from pathway and interaction resources:
Ar (Androgen receptor) regulates transcription of Cbr4 [HTRIdb; PMID 20610535]